Pathway: Efferocytosis - Neopusillimonas aestuarii
KEGG pathway pud04148
Organism: Neopusillimonas aestuarii (Prokaryotes > Bacteria > Betaproteobacteria > Neopusillimonas)
Projected from a reference pathway through KEGG orthologs, so not all of it need apply to this organism.
Only part of this genome's gene assignments is listed here.
Class: Cellular Processes > Transport and catabolism

[Genes]
petA (G9Q38_04890): ubiquinol-cytochrome c reductase iron-sulfur subunit [K00411; EC 7.1.1.8]
